Organism: Ziziphus jujuba
Source: PlantRegMap
Method: promoter scan with the factor's binding motif, no further support

Genes with the motif in their promoter (112):
LOC107403598, LOC107403721, LOC107403851, LOC107403867, LOC107403945, LOC107404075, LOC107404725, LOC107404735, LOC107405895, LOC107406108, LOC107406307, LOC107406408, LOC107406987, LOC107406991, LOC107407493, LOC107407620, LOC107407921, LOC107407972, LOC107408113, LOC107409209, LOC107409543, LOC107410010, LOC107410225, LOC107410237, LOC107411179,
LOC107411562, LOC107412376, LOC107412467, LOC107412569, LOC107412714, LOC107412771, LOC107413048, LOC107413299, LOC107413306, LOC107413585, LOC107413677, LOC107413680, LOC107414010, LOC107415033, LOC107415056, LOC107415591, LOC107416548, LOC107416730, LOC107416985, LOC107417028, LOC107418290, LOC107418422, LOC107418968, LOC107419231, LOC107419287,
LOC107419591, LOC107419746, LOC107419945, LOC107420640, LOC107420681, LOC107420835, LOC107421196, LOC107421592, LOC107421728, LOC107422253, LOC107422331, LOC107422508, LOC107423038, LOC107423053, LOC107424460, LOC107424463, LOC107424999, LOC107425301, LOC107425327, LOC107426169, LOC107426220, LOC107426381, LOC107426449, LOC107426610, LOC107426704,
LOC107427154, LOC107427351, LOC107428932, LOC107429340, LOC107429435, LOC107429596, LOC107429826, LOC107429879, LOC107430197, LOC107430757, LOC107430880, LOC107430962, LOC107430989, LOC107431072, LOC107431610, LOC107431738, LOC107432178, LOC107432722, LOC107432801, LOC107433131, LOC107433215, LOC107433859, LOC107433860, LOC107433937, LOC107434109,
LOC107434118, LOC107434322, LOC107434440, LOC107434460, LOC107434715, LOC107435096, LOC107435288, LOC107435387, LOC107435409, LOC107435596, LOC107435774, LOC107435943

Regulon: LOC107425945 targets
Product: transcription factor bHLH3
